Fatty acid beta-oxidation in Rhodoferax aquaticus

Class: Lipid metabolism. Proteins placed by automatic annotation (unreviewed entries).

Member: 3-hydroxyacyl-CoA dehydrogenase (EC 1.1.1.35). Genes: EXZ61_04120 (A0A515EL91), EXZ61_11060 (A0A515EPR6), EXZ61_11280 (A0A515EPW1)
  a (3S)-3-hydroxyacyl-CoA + NAD(+) = a 3-oxoacyl-CoA + NADH + H(+) [RHEA:22432]
Other members. Genes: EXZ61_21350 (A0A515EUZ9)
